A KEGG organism pathway
Organism: Hymenobacter sublimis (Prokaryotes > Bacteria > Bacteroidota > Hymenobacter)
Genes are placed on KEGG's reference pathway by orthology. The organism may not use every step.
Only part of this genome's gene assignments is listed here.

Reactions
- D-Glucose 1-phosphate => dTDP-glucose. dTTP + D-Glucose 1-phosphate <=> Diphosphate + dTDP-glucose (R02328, EC 2.7.7.24). Catalysed by glucose-1-phosphate thymidylyltransferase: MWH26_00060, MWH26_15685, rfbA (MWH26_18670).
- dTDP-glucose => dTDP-4-oxo-6-deoxy-D-glucose. dTDP-glucose <=> dTDP-4-oxo-6-deoxy-D-glucose + H2O (R06513, EC 4.2.1.46). Catalysed by dTDP-glucose 4,6-dehydratase: MWH26_02680, rfbB (MWH26_18660).

This pathway is Acarbose and validamycin biosynthesis - Hymenobacter sublimis.
KEGG pathway hsb00525
Class: Metabolism > Biosynthesis of other secondary metabolites
